Organism: Aquilegia oxysepala
Source: MapMan bin assignment (PLAZA 5.0)

Genes assigned to this bin (2):
- Aqoxy7G03241
- Aqoxy3G03310

MapMan bin: Protein translocation > nucleus > nucleocytoplasmic transport > nuclear pore complex (NPC) > inner ring > scaffold nucleoporin (NUP155)
Identifier: 23.5.1.1.2.3
Parent bin: Protein translocation > nucleus > nucleocytoplasmic transport > nuclear pore complex (NPC) > inner ring
